AMP biosynthesis via salvage pathway in Pseudothauera rhizosphaerae

Class: Purine metabolism. Proteins placed by automatic annotation (unreviewed entries).

Sub-pathway: AMP from ADP
Step 1 of 1: adenylate kinase (EC 2.7.4.3). Genes: adk (E6O51_05530, A0A4S4AUD1)
  AMP + ATP = 2 ADP [RHEA:12973]
